# Solute transport > carrier-mediated transport > CPA superfamily > CPA-2 family > proton:potassium cation antiporter (KEA)

Organism: Helianthus annuus
Source: MapMan bin assignment (PLAZA 5.0)

Genes assigned to this bin (9):
HanXRQChr03g0060741, HanXRQChr03g0093471, HanXRQChr04g0121631, HanXRQChr06g0169881, HanXRQChr07g0202421, HanXRQChr08g0214961, HanXRQChr08g0227131, HanXRQChr09g0238141, HanXRQChr13g0426341

Identifier: 24.2.8.2.2
Parent bin: Solute transport > carrier-mediated transport > CPA superfamily > CPA-2 family
